Lipoprotein biosynthesis (signal peptide cleavage) in Syntrophaceticus schinkii

Class: Protein modification. Proteins placed by automatic annotation (unreviewed entries).

Other members. Genes: lspA (SSCH_470013, A0A0B7MH43)
